Nitrogen metabolism in Rufibacter ruber CCM 8646
Subsystem of EMBL GEMs Rufibacter ruber CCM 8646, a genome-scale metabolic model of Rufibacter ruber CCM 8646. It holds 6 reactions and 4 genes.
The model file names no subsystems; reactions are grouped by the subsystem or pathway that their identifiers have in BiGG, VMH, KEGG or MetaCyc, so a group may be only a fragment of its pathway.

1. Allantoinase (ALLTN), EC 3.5.2.5
   Allantoin + H2O => Allantoate + H+  (cytosol)
   Genes: WP_066832540.1 or WP_082893479.1

2. GLYCL 2 (GLYCL_2), EC 2.1.2.10
   CO2 + 5,10-Methylenetetrahydrofolate + NADH + Ammonium => Glycine + NAD+ + 5,6,7,8-Tetrahydrofolate  (cytosol)
   Genes: WP_066830952.1

3. Carboxylic acid dissociation (H2CO3D)
   CO2 + H2O <=> Carbonic acid  (cytosol)
   Genes: WP_066838617.1

4. Nitrite Reductase (Ubiquinole-8, periplasm) (NTRIR3pp)
   3 Ubiquinol-8 [cytosol] + 2 H+ [periplasm] + Nitrite [periplasm] => 3 Ubiquinone-8 [cytosol] + 2 H2O [periplasm] + Ammonium [periplasm]

5. Nitrite Reductase (Menaquinole-8, periplasm) (NTRIR4pp)
   3 Menaquinol 8 [cytosol] + 2 H+ [periplasm] + Nitrite [periplasm] => 3 Menaquinone 8 [cytosol] + 2 H2O [periplasm] + Ammonium [periplasm]

6. Ureidoglycolate hydrolase (UGLYCH), EC 3.5.3.19
   2 H+ + H2O + (-)-Ureidoglycolate => CO2 + Glyoxylate + 2 Ammonium  (cytosol)